Redox homeostasis > glutathione-based redox regulation > glutathione S-transferase activities > class lambda glutathione S-transferase
Coffea canephora, MapMan bin assignment (PLAZA 5.0)

Identifier: 10.3.3.5
Parent bin: Redox homeostasis > glutathione-based redox regulation > glutathione S-transferase activities

Genes assigned to this bin (5):
- Cc06_g03370
- Cc09_g02460
- Cc09_g02470
- Cc09_g02510
- Cc09_g02520
